Protein biosynthesis > translation elongation > eEF1 aminoacyl-tRNA binding factor activity > aminoacyl-tRNA binding factor (eEF1A)
Marchantia polymorpha, MapMan bin assignment (MapMan store resource 538)

Identifier: 17.4.1.1
Parent bin: Protein biosynthesis > translation elongation > eEF1 aminoacyl-tRNA binding factor activity

Genes assigned to this bin (10):
mapoly0022s0170 mapoly0052s0109 mapoly0002s0240 mapoly0145s0017 mapoly0024s0116 mapoly0145s0014 mapoly0038s0022 mapoly0145s0015 mapoly0038s0023 mapoly0145s0016
